Glycerophospholipid metabolism in Lelliottia amnigena
Subsystem of Lelliottia_amnigena_S22_bc22__testmultiplegenomes_RAST_fbamodel_SEED_model (TheMEMOLab/SalmonMicrobialGenomeAtlas_SMGA), a genome-scale metabolic model of Lelliottia amnigena. It holds 5 reactions and 6 genes.
The model file names no subsystems; reactions are grouped by the subsystem or pathway that their identifiers have in BiGG, VMH, KEGG or MetaCyc, so a group may be only a fragment of its pathway.

reaction | equation | compartment | EC | gene rule | PMID
rxn00758_c0: sn-Glycero-3-phosphocholine glycerophosphohydrolase | H2O + Glycerophosphocholine => H+ + Glycerol-3-phosphate + Choline | cytosol_0 | 3.1.4.2, 3.1.4.46 | Lelliottia_amnigena_S22_bc22__testmultiplegenomes.RAST.CDS.2707 | -
rxn00612_c0: sn-Glycerol-3-phosphate:NADP+ 2-oxidoreductase | NADP + Glycerol-3-phosphate <=> NADPH + H+ + Glycerone-phosphate | cytosol_0 | 1.1.1.94 | Lelliottia_amnigena_S22_bc22__testmultiplegenomes.RAST.CDS.2199 | -
rxn00611_c0: sn-Glycerol-3-phosphate:NAD+ 2-oxidoreductase | NAD + Glycerol-3-phosphate <=> NADH + H+ + Glycerone-phosphate | cytosol_0 | 1.1.1.8, 1.1.1.94 | Lelliottia_amnigena_S22_bc22__testmultiplegenomes.RAST.CDS.2199 | -
rxn00616_c0: sn-Glycerol-3-phosphate:(acceptor) 2-oxidoreductase | FAD + H+ + Glycerol-3-phosphate <=> Glycerone-phosphate + FADH2 | cytosol_0 | 1.1.5.3, 1.1.99.5 | (Lelliottia_amnigena_S22_bc22__testmultiplegenomes.RAST.CDS.3915 or Lelliottia_amnigena_S22_bc22__testmultiplegenomes.RAST.CDS.3916) or Lelliottia_amnigena_S22_bc22__testmultiplegenomes.RAST.CDS.3914 or Lelliottia_amnigena_S22_bc22__testmultiplegenomes.RAST.CDS.2726 | -
rxn01073_c0: sn-Glycero-3-phosphoethanolamine glycerophosphohydrolase | H2O + Glycerophosphoethanolamine => H+ + Glycerol-3-phosphate + Aminoethanol | cytosol_0 | 3.1.4.2, 3.1.4.46 | Lelliottia_amnigena_S22_bc22__testmultiplegenomes.RAST.CDS.2707 | -